MapMan bin: Protein homeostasis > proteolysis > cysteine-type peptidase activities
Species: Chenopodium quinoa
Database: MapMan bin assignment (MapMan store resource 546)
Identifier: 19.4.1
Parent bin: Protein homeostasis > proteolysis
Child terms with annotated genes: Protein homeostasis > proteolysis > cysteine-type peptidase activities > C1-class protease (Papain) (33); Protein homeostasis > proteolysis > cysteine-type peptidase activities > C2-class calcium-activated protease (Phytocalpain) (2); Protein homeostasis > proteolysis > cysteine-type peptidase activities > C13-class asparaginyl endopeptidase (Legumain) (13); Protein homeostasis > proteolysis > cysteine-type peptidase activities > C15-class pyrrolidone-carboxylate peptidase (4); Protein homeostasis > proteolysis > cysteine-type peptidase activities > C26-class gamma-glutamyl peptidase (4); Protein homeostasis > proteolysis > cysteine-type peptidase activities > C50-class protease separase (AESP) (2); Protein homeostasis > proteolysis > cysteine-type peptidase activities > C97-class peptidase (PPPDE) (17)

Protein homeostasis > proteolysis > cysteine-type peptidase activities > C1-class protease (Papain) (33):
aur62001249-ra, aur62001251-ra, aur62003926-ra, aur62005521-ra, aur62010184-ra, aur62010266-ra, aur62010432-ra, aur62013186-ra, aur62013247-ra, aur62014447-ra, aur62016790-ra, aur62022079-ra, aur62022081-ra, aur62024218-ra, aur62025251-ra, aur62027679-ra, aur62028933-ra, aur62031184-ra, aur62031185-ra, aur62031186-ra, aur62031188-ra, aur62031193-ra, aur62031209-ra, aur62033210-ra, aur62034543-ra,
aur62035166-ra, aur62038240-ra, aur62040312-ra, aur62042952-ra, aur62043329-ra, aur62043330-ra, aur62043333-ra, aur62044368-ra

Protein homeostasis > proteolysis > cysteine-type peptidase activities > C2-class calcium-activated protease (Phytocalpain) (2):
aur62040903-ra, aur62019163-ra

Protein homeostasis > proteolysis > cysteine-type peptidase activities > C13-class asparaginyl endopeptidase (Legumain) (13):
- aur62043463-ra
- aur62043042-ra
- aur62009201-ra
- aur62031854-ra
- aur62022040-ra
- aur62043049-ra
- aur62039925-ra
- aur62043048-ra
- aur62009187-ra
- aur62043514-ra
- aur62009189-ra
- aur62044530-ra
- aur62007467-ra

Protein homeostasis > proteolysis > cysteine-type peptidase activities > C15-class pyrrolidone-carboxylate peptidase (4):
- aur62005406-ra
- aur62014066-ra
- aur62000442-ra
- aur62006789-ra

Protein homeostasis > proteolysis > cysteine-type peptidase activities > C26-class gamma-glutamyl peptidase (4):
aur62027095-ra, aur62030937-ra, aur62025380-ra, aur62028371-ra

Protein homeostasis > proteolysis > cysteine-type peptidase activities > C50-class protease separase (AESP) (2):
aur62006068-ra, aur62035559-ra

Protein homeostasis > proteolysis > cysteine-type peptidase activities > C97-class peptidase (PPPDE) (17):
- aur62007130-ra
- aur62008905-ra
- aur62011077-ra
- aur62011356-ra
- aur62012458-ra
- aur62016706-ra
- aur62018882-ra
- aur62021128-ra
- aur62031416-ra
- aur62031582-ra
- aur62031805-ra
- aur62033459-ra
- aur62033851-ra
- aur62038069-ra
- aur62038070-ra
- aur62038195-ra
- aur62041677-ra
